# Sulfoquinovose metabolism - Maioricimonas rarisocia
KEGG pathway mri00566
Organism: Maioricimonas rarisocia (Prokaryotes > Bacteria > Planctomycetota > Maioricimonas)
Projected from a reference pathway through KEGG orthologs, so not all of it need apply to this organism.

Reactions
6-Deoxy-6-sulfo-D-fructose => 6-Deoxy-6-sulfo-D-fructose 1-phosphate. ATP + 6-Deoxy-6-sulfo-D-fructose <=> ADP + 6-Deoxy-6-sulfo-D-fructose 1-phosphate (R10970, EC 2.7.1.184). Catalysed by sulfofructose kinase: kdgK_4 (Mal4_57950).
Links 6-Deoxy-6-sulfo-D-fructose and (2S)-3-Sulfolactaldehyde. 6-Deoxy-6-sulfo-D-fructose + D-Glyceraldehyde 3-phosphate <=> (2S)-3-Sulfolactaldehyde + beta-D-Fructose 6-phosphate (R12731, EC 2.2.1.14). Catalysed by 6-deoxy-6-sulfo-D-fructose transaldolase: tal_2 (Mal4_33870).
(2R)-3-Sulfolactate <=> 3-Sulfopyruvate. (2R)-3-Sulfolactate + NAD+ <=> 3-Sulfopyruvate + NADH + H+ (R07136, EC 1.1.1.37). Catalysed by malate dehydrogenase: mdh (Mal4_25770).
